Organism: Sulfurifustis variabilis. Proteins placed by automatic annotation (unreviewed entries).

Sub-pathway: CoA from (R)-pantothenate
Step 1 of 5: pantothenate kinase (EC 2.7.1.33). Genes: coaX (SVA_3381, A0A1C7AF83)
  (R)-pantothenate + ATP = (R)-4'-phosphopantothenate + ADP + H(+) [RHEA:16373]
Step 3 of 5: phosphopantothenoylcysteine decarboxylase (EC 4.1.1.36); phosphopantothenate--cysteine ligase (CTP) (EC 6.3.2.5). Genes: coaBC (SVA_2512, A0A1B4V6C4)
  N-[(R)-4-phosphopantothenoyl]-L-cysteine + H(+) = (R)-4'-phosphopantetheine + CO2 [RHEA:16793]
  (R)-4'-phosphopantothenate + L-cysteine + CTP = N-[(R)-4-phosphopantothenoyl]-L-cysteine + CMP + diphosphate + H(+) [RHEA:19397]
Step 4 of 5: pantetheine-phosphate adenylyltransferase (EC 2.7.7.3). Genes: coaD (SVA_0487, A0A1B4V0S7)
  (R)-4'-phosphopantetheine + ATP + H(+) = 3'-dephospho-CoA + diphosphate [RHEA:19801]
Step 5 of 5: dephospho-CoA kinase (EC 2.7.1.24). Genes: coaE (SVA_0707, A0A1B4V1C2)
  3'-dephospho-CoA + ATP = ADP + CoA + H(+) [RHEA:18245]

Pathway: coenzyme A biosynthesis (cofactor biosynthesis) in Sulfurifustis variabilis.
